# Chloroalkane and chloroalkene degradation - Liquorilactobacillus mali
KEGG pathway lmal00625
Organism: Liquorilactobacillus mali (Prokaryotes > Bacteria > Bacilli > Liquorilactobacillus)
The steps and any description are KEGG's general ones. This genome's genes are matched to them by orthology.
Only part of this genome's gene assignments is listed here.
Class: Metabolism > Xenobiotics biodegradation and metabolism

Reactions
Chloroacetic acid => Glycolate. Chloroacetic acid + H2O <=> Glycolate + Hydrochloric acid (R05287, EC 3.8.1.2). Catalysed by 2-haloacid dehalogenase: LM596_07050.
trans-3-Chloro-2-propene-1-ol => trans-3-Chloroallyl aldehyde. trans-3-Chloro-2-propene-1-ol + NAD+ <=> trans-3-Chloroallyl aldehyde + NADH + H+ (R05233, EC 1.1.1.1). Catalysed by acetaldehyde dehydrogenase / alcohol dehydrogenase: adhE (LM596_09920).
cis-3-Chloro-2-propene-1-ol => cis-3-Chloroallyl aldehyde. cis-3-Chloro-2-propene-1-ol + NAD+ <=> cis-3-Chloroallyl aldehyde + NADH + H+ (R05234, EC 1.1.1.1). Catalysed by acetaldehyde dehydrogenase / alcohol dehydrogenase: adhE.
